Pentose phosphate pathway in Malikia spinosa

Class: Carbohydrate degradation. Proteins placed by automatic annotation (unreviewed entries).

Sub-pathway: D-ribose 5-phosphate from D-ribulose 5-phosphate (non-oxidative stage)
Step 1 of 1: ribose-5-phosphate isomerase (EC 5.3.1.6). Genes: rpiA (C6P61_09250, A0A2S9KE11)
  aldehydo-D-ribose 5-phosphate = D-ribulose 5-phosphate [RHEA:14657]

Sub-pathway: D-ribulose 5-phosphate from D-glucose 6-phosphate (oxidative stage)
Step 1 of 3: glucose-6-phosphate dehydrogenase (NADP(+)) (EC 1.1.1.49); glucose-6-phosphate dehydrogenase [NAD(P)(+)] (EC 1.1.1.363). Genes: zwf (C6P61_03630, A0A2S9KHG7)
  D-glucose 6-phosphate + NADP(+) = 6-phospho-D-glucono-1,5-lactone + NADPH + H(+) [RHEA:15841]
Step 2 of 3: 6-phosphogluconolactonase (EC 3.1.1.31). Genes: pgl (C6P61_03635, A0A2S9KHH2)
  6-phospho-D-glucono-1,5-lactone + H2O = 6-phospho-D-gluconate + H(+) [RHEA:12556]

Not placed at a step:
Other members. Genes: C6P61_06180 (A0A2S9KFL4), C6P61_03670 (A0A2S9KHH7)
